# Dca32113 targets (part 1 of 3)

Organism: Dianthus caryophyllus
Source: PlantRegMap
Method: promoter scan with the factor's binding motif, no further support

Genes with the motif in their promoter (6360):
Dca53813, Dca40091, Dca61829, Dca21839, Dca56907, Dca53440, Dca33864, Dca17302, Dca44173, Dca20363, Dca44901, Dca23007, Dca11870, Dca60437, Dca59887, Dca10728, Dca35219, Dca38862, Dca58719, Dca9779, Dca22904, Dca19546, Dca57501, Dca30161, Dca3869,
Dca28878, Dca888, Dca28075, Dca23934, Dca61371, Dca27195, Dca31830, Dca31299, Dca48856, Dca7794, Dca20179, Dca31071, Dca6975, Dca26369, Dca17198, Dca61753, Dca34468, Dca48908, Dca32173, Dca34629, Dca1655, Dca29943, Dca45205, Dca2404, Dca20874,
Dca44401, Dca54082, Dca9303, Dca44169, Dca49281, Dca53677, Dca32620, Dca6793, Dca16733, Dca9106, Dca52015, Dca43154, Dca49071, Dca19645, Dca20130, Dca5240, Dca53248, Dca58211, Dca23938, Dca33439, Dca33915, Dca11036, Dca20905, Dca29438, Dca19436,
Dca39366, Dca39447, Dca29803, Dca17065, Dca36352, Dca3122, Dca6429, Dca7213, Dca23587, Dca56221, Dca13606, Dca10536, Dca6572, Dca33143, Dca43359, Dca11763, Dca40239, Dca58471, Dca39841, Dca34893, Dca49275, Dca25849, Dca41683, Dca36041, Dca55235,
Dca6010, Dca13999, Dca5506, Dca53031, Dca28053, Dca16796, Dca60902, Dca50651, Dca15651, Dca1728, Dca57065, Dca45728, Dca3986, Dca35572, Dca34136, Dca54551, Dca5208, Dca20623, Dca36032, Dca40223, Dca26374, Dca29084, Dca49895, Dca29365, Dca39343,
Dca6650, Dca25560, Dca43880, Dca52613, Dca12439, Dca31407, Dca27495, Dca56966, Dca6960, Dca30641, Dca21796, Dca43311, Dca46969, Dca8535, Dca58800, Dca27421, Dca58741, Dca36712, Dca29404, Dca47242, Dca13343, Dca39328, Dca54930, Dca29950, Dca8511,
Dca23495, Dca41750, Dca54617, Dca27257, Dca55571, Dca35236, Dca14099, Dca14534, Dca31163, Dca10345, Dca36601, Dca8959, Dca30476, Dca27374, Dca22472, Dca31766, Dca45409, Dca22276, Dca22707, Dca61455, Dca34684, Dca10590, Dca22191, Dca41533, Dca39491,
Dca26250, Dca34397, Dca36190, Dca3464, Dca62059, Dca34802, Dca21177, Dca3953, Dca25357, Dca43811, Dca3359, Dca47273, Dca29272, Dca2027, Dca43267, Dca48408, Dca59492, Dca20864, Dca9957, Dca44667, Dca16266, Dca35206, Dca62300, Dca11294, Dca57846,
Dca50301, Dca49011, Dca39068, Dca48520, Dca22015, Dca37467, Dca52476, Dca27772, Dca1462, Dca15330, Dca4427, Dca55337, Dca55843, Dca26725, Dca43882, Dca36785, Dca25688, Dca43258, Dca46369, Dca32845, Dca41906, Dca48772, Dca23370, Dca30609, Dca36462,
Dca51224, Dca48038, Dca55622, Dca16999, Dca55954, Dca17021, Dca38271, Dca60816, Dca46263, Dca18005, Dca23642, Dca50299, Dca38406, Dca15595, Dca53607, Dca47681, Dca58025, Dca10768, Dca12189, Dca14192, Dca12453, Dca10483, Dca33798, Dca31388, Dca30998,
Dca16906, Dca42693, Dca39704, Dca51931, Dca545, Dca32893, Dca19237, Dca26665, Dca6808, Dca57337, Dca39239, Dca8148, Dca29747, Dca50905, Dca52216, Dca16795, Dca51971, Dca41643, Dca34040, Dca25205, Dca37504, Dca14207, Dca30923, Dca8676, Dca7561,
Dca1163, Dca16527, Dca16350, Dca3396, Dca22431, Dca27362, Dca37505, Dca37245, Dca15907, Dca176, Dca62315, Dca40737, Dca8687, Dca59115, Dca24406, Dca38477, Dca6407, Dca22453, Dca62187, Dca61764, Dca52017, Dca27973, Dca44377, Dca9189, Dca57683,
Dca46882, Dca54287, Dca38372, Dca48393, Dca23925, Dca50872, Dca16808, Dca49956, Dca12760, Dca45578, Dca44633, Dca14786, Dca22432, Dca39631, Dca31368, Dca61281, Dca35647, Dca20951, Dca61212, Dca20232, Dca56309, Dca40271, Dca41155, Dca4611, Dca39693,
Dca57387, Dca41893, Dca24517, Dca8439, Dca53661, Dca50004, Dca1182, Dca18219, Dca54715, Dca60207, Dca40170, Dca49679, Dca28589, Dca15136, Dca15725, Dca4461, Dca16197, Dca52964, Dca108, Dca47023, Dca10702, Dca45015, Dca30659, Dca39133, Dca7484,
Dca53265, Dca28300, Dca61419, Dca13191, Dca48430, Dca2196, Dca5226, Dca56179, Dca56101, Dca32811, Dca29496, Dca40411, Dca7161, Dca37892, Dca4638, Dca487, Dca44410, Dca42022, Dca20068, Dca21670, Dca24828, Dca55540, Dca36517, Dca43289, Dca42115,
Dca60602, Dca30354, Dca49612, Dca7654, Dca2359, Dca16068, Dca19549, Dca58781, Dca43753, Dca33938, Dca13169, Dca52367, Dca25084, Dca26336, Dca34169, Dca26137, Dca51640, Dca44340, Dca42769, Dca611, Dca23489, Dca6216, Dca9359, Dca5678, Dca43754,
Dca4731, Dca30005, Dca39809, Dca48044, Dca41919, Dca24069, Dca50836, Dca54837, Dca34364, Dca8763, Dca30942, Dca30268, Dca14478, Dca1464, Dca19614, Dca52254, Dca28010, Dca34973, Dca41983, Dca48413, Dca48817, Dca30983, Dca1075, Dca25506, Dca28408,
Dca36253, Dca58427, Dca32288, Dca58273, Dca20475, Dca55916, Dca27161, Dca32081, Dca1814, Dca41320, Dca45485, Dca57053, Dca51807, Dca13465, Dca37440, Dca11208, Dca4042, Dca6896, Dca55223, Dca2744, Dca46813, Dca35547, Dca10344, Dca23855, Dca16504,
Dca35602, Dca43087, Dca48956, Dca56661, Dca24259, Dca15125, Dca2696, Dca61855, Dca38292, Dca2227, Dca45097, Dca13873, Dca49979, Dca51413, Dca55071, Dca13323, Dca46982, Dca13153, Dca56302, Dca43750, Dca61319, Dca40312, Dca13287, Dca24236, Dca28574,
Dca19057, Dca39538, Dca54023, Dca55104, Dca43796, Dca15810, Dca40599, Dca3877, Dca47001, Dca33887, Dca43906, Dca8055, Dca42879, Dca26234, Dca1673, Dca51787, Dca18041, Dca45310, Dca34895, Dca42366, Dca58823, Dca15482, Dca43511, Dca58814, Dca29299,
Dca20961, Dca50334, Dca38926, Dca14017, Dca7611, Dca56887, Dca59277, Dca10784, Dca52736, Dca40541, Dca29310, Dca55353, Dca60426, Dca40026, Dca18822, Dca61308, Dca18825, Dca19820, Dca16864, Dca20048, Dca60574, Dca22488, Dca42058, Dca59915, Dca33818,
Dca19928, Dca13365, Dca10103, Dca7799, Dca19849, Dca16393, Dca13507, Dca57201, Dca28583, Dca10482, Dca30831, Dca24504, Dca36177, Dca8199, Dca47121, Dca4428, Dca19083, Dca37791, Dca13984, Dca17668, Dca48384, Dca9532, Dca53437, Dca39573, Dca17449,
Dca35902, Dca9539, Dca27521, Dca28547, Dca25338, Dca28725, Dca5410, Dca42989, Dca44637, Dca39630, Dca4432, Dca44163, Dca54852, Dca15587, Dca22181, Dca10310, Dca57845, Dca44490, Dca61938, Dca46722, Dca46111, Dca22100, Dca27324, Dca23366, Dca1453,
Dca53100, Dca40935, Dca22085, Dca19104, Dca17644, Dca58978, Dca37568, Dca1789, Dca22376, Dca37159, Dca25906, Dca53896, Dca15112, Dca27699, Dca44601, Dca23109, Dca50363, Dca51270, Dca31430, Dca17437, Dca50943, Dca9195, Dca47688, Dca9144, Dca30876,
Dca13935, Dca40519, Dca15611, Dca29302, Dca37907, Dca52687, Dca43797, Dca15713, Dca46629, Dca6485, Dca40600, Dca9321, Dca53392, Dca32672, Dca28818, Dca48009, Dca47040, Dca27697, Dca1992, Dca19150, Dca35846, Dca25733, Dca58910, Dca39227, Dca8952,
Dca32725, Dca91, Dca248, Dca62297, Dca17598, Dca56501, Dca13985, Dca47551, Dca54359, Dca55376, Dca28576, Dca28674, Dca16049, Dca21890, Dca47638, Dca58312, Dca53135, Dca12802, Dca41187, Dca52162, Dca58825, Dca26667, Dca54325, Dca11705, Dca2877,
Dca21491, Dca20738, Dca12849, Dca60682, Dca32825, Dca46612, Dca62420, Dca42422, Dca45311, Dca34872, Dca12528, Dca52134, Dca24496, Dca6137, Dca55821, Dca30214, Dca28861, Dca2456, Dca47683, Dca8770, Dca31522, Dca42077, Dca35083, Dca7210, Dca44002,
Dca32981, Dca32898, Dca40163, Dca13195, Dca60646, Dca52263, Dca47726, Dca59747, Dca58337, Dca14149, Dca28217, Dca296, Dca61227, Dca37246, Dca6502, Dca19108, Dca62053, Dca16793, Dca45488, Dca27501, Dca54783, Dca12781, Dca19776, Dca40896, Dca41957,
Dca42101, Dca41850, Dca20660, Dca30360, Dca24515, Dca15318, Dca22874, Dca34429, Dca54053, Dca42961, Dca62040, Dca22416, Dca59982, Dca31473, Dca31705, Dca427, Dca45126, Dca19607, Dca31508, Dca52147, Dca19217, Dca58199, Dca9754, Dca19111, Dca55314,
Dca2366, Dca41600, Dca6255, Dca51917, Dca48510, Dca52570, Dca33139, Dca39464, Dca49593, Dca17304, Dca9470, Dca47613, Dca30758, Dca39736, Dca4486, Dca54987, Dca6841, Dca4076, Dca44232, Dca49204, Dca32381, Dca27479, Dca24746, Dca29945, Dca52376,
Dca60240, Dca48512, Dca8831, Dca54658, Dca48531, Dca8219, Dca39257, Dca23687, Dca26662, Dca54310, Dca47309, Dca60981, Dca11381, Dca24343, Dca33031, Dca21224, Dca54992, Dca1162, Dca48033, Dca33967, Dca28645, Dca54861, Dca6999, Dca20162, Dca54800,
Dca24780, Dca12801, Dca28396, Dca18428, Dca21668, Dca33788, Dca4508, Dca466, Dca5413, Dca59111, Dca52905, Dca35845, Dca8181, Dca15581, Dca53649, Dca39958, Dca39317, Dca34559, Dca62031, Dca34507, Dca48986, Dca33685, Dca39348, Dca42652, Dca21443,
Dca58417, Dca32148, Dca5255, Dca1093, Dca18059, Dca19597, Dca27223, Dca30818, Dca9164, Dca46874, Dca26617, Dca53143, Dca45733, Dca28591, Dca11666, Dca6708, Dca16210, Dca40013, Dca5710, Dca50459, Dca39804, Dca56959, Dca60775, Dca12052, Dca54051,
Dca60364, Dca20224, Dca41012, Dca18370, Dca46751, Dca14645, Dca20718, Dca56826, Dca46844, Dca10665, Dca32005, Dca27463, Dca679, Dca60626, Dca58596, Dca52420, Dca35901, Dca35928, Dca50638, Dca25492, Dca53157, Dca36651, Dca44554, Dca36298, Dca58490,
Dca62272, Dca53958, Dca59817, Dca126, Dca18153, Dca3990, Dca45504, Dca55468, Dca57756, Dca24833, Dca10506, Dca120, Dca23877, Dca54025, Dca18780, Dca41707, Dca12824, Dca45911, Dca39534, Dca53233, Dca36322, Dca9921, Dca40310, Dca18221, Dca47403,
Dca44032, Dca56810, Dca55573, Dca541, Dca51958, Dca23444, Dca4442, Dca6433, Dca17237, Dca58249, Dca12423, Dca38325, Dca15806, Dca37662, Dca10195, Dca8269, Dca55633, Dca44779, Dca39681, Dca7900, Dca61489, Dca48076, Dca60798, Dca39357, Dca30564,
Dca16212, Dca8870, Dca25091, Dca13289, Dca21187, Dca40156, Dca49695, Dca30838, Dca33826, Dca33547, Dca7293, Dca17574, Dca52066, Dca18819, Dca47991, Dca27957, Dca27972, Dca42690, Dca14507, Dca50594, Dca57199, Dca57140, Dca22233, Dca32439, Dca52886,
Dca56504, Dca7866, Dca25800, Dca27101, Dca10880, Dca58855, Dca37602, Dca46084, Dca41152, Dca11538, Dca61012, Dca12269, Dca51258, Dca16366, Dca55149, Dca33869, Dca15309, Dca492, Dca27860, Dca35742, Dca48051, Dca1198, Dca38719, Dca53116, Dca19369,
Dca39517, Dca58704, Dca51742, Dca1278, Dca20459, Dca14254, Dca33401, Dca34833, Dca57700, Dca61208, Dca3266, Dca18371, Dca26247, Dca12601, Dca20867, Dca44343, Dca12388, Dca38244, Dca40371, Dca25875, Dca1228, Dca51003, Dca46798, Dca33414, Dca14791,
Dca3235, Dca50945, Dca43658, Dca57694, Dca22345, Dca19179, Dca27748, Dca35644, Dca32122, Dca62154, Dca61999, Dca13373, Dca49865, Dca32554, Dca58795, Dca11617, Dca41227, Dca14042, Dca6087, Dca52787, Dca10356, Dca30616, Dca30072, Dca48073, Dca18783,
Dca30134, Dca23770, Dca19267, Dca41879, Dca27771, Dca31737, Dca59988, Dca6529, Dca48067, Dca14375, Dca61565, Dca57203, Dca45027, Dca59997, Dca50678, Dca5602, Dca1461, Dca1060, Dca14677, Dca28422, Dca32397, Dca50886, Dca824, Dca46216, Dca41702,
Dca45519, Dca47785, Dca19226, Dca62181, Dca13292, Dca8369, Dca12811, Dca49225, Dca24912, Dca1395, Dca16376, Dca54102, Dca27150, Dca19122, Dca45948, Dca30162, Dca17532, Dca51832, Dca10520, Dca23322, Dca4157, Dca9302, Dca382, Dca52776, Dca11156,
Dca31285, Dca48743, Dca17591, Dca7728, Dca6810, Dca59843, Dca15265, Dca30030, Dca389, Dca27805, Dca48676, Dca58896, Dca40850, Dca61643, Dca55814, Dca3030, Dca30905, Dca10023, Dca31399, Dca19629, Dca9086, Dca208, Dca3483, Dca21409, Dca59129,
Dca36868, Dca49799, Dca37183, Dca7396, Dca43772, Dca37824, Dca38760, Dca20875, Dca9437, Dca53511, Dca49159, Dca52513, Dca37279, Dca34464, Dca30349, Dca4332, Dca27209, Dca23229, Dca15503, Dca11145, Dca61493, Dca23052, Dca38595, Dca38993, Dca8749,
Dca24438, Dca52994, Dca17134, Dca49721, Dca214, Dca61228, Dca43194, Dca9628, Dca38753, Dca5550, Dca7771, Dca43642, Dca1635, Dca4240, Dca59161, Dca44751, Dca61261, Dca58207, Dca34089, Dca30359, Dca6260, Dca59820, Dca57324, Dca22149, Dca58613,
Dca50828, Dca31585, Dca7390, Dca12920, Dca50876, Dca50681, Dca2577, Dca50587, Dca47669, Dca55563, Dca36268, Dca24534, Dca48666, Dca46941, Dca28847, Dca13198, Dca29198, Dca49851, Dca31689, Dca42144, Dca14644, Dca13659, Dca33638, Dca47734, Dca3226,
Dca3907, Dca11614, Dca27971, Dca46977, Dca39649, Dca28814, Dca47328, Dca29406, Dca30255, Dca17494, Dca35393, Dca9585, Dca60187, Dca13257, Dca24750, Dca42913, Dca44632, Dca9459, Dca21758, Dca12471, Dca46155, Dca57239, Dca44707, Dca42613, Dca37318,
Dca42885, Dca12402, Dca53202, Dca2005, Dca28177, Dca19790, Dca12332, Dca32562, Dca11429, Dca59359, Dca9742, Dca1589, Dca47006, Dca20029, Dca13352, Dca3531, Dca17885, Dca40033, Dca692, Dca12969, Dca15489, Dca47354, Dca49974, Dca13772, Dca40871,
Dca786, Dca23746, Dca41257, Dca57853, Dca25801, Dca4136, Dca54453, Dca21038, Dca16651, Dca35309, Dca37921, Dca33757, Dca44610, Dca32695, Dca19071, Dca12621, Dca41570, Dca27123, Dca31605, Dca49812, Dca32901, Dca45196, Dca13858, Dca54872, Dca32385,
Dca16332, Dca32006, Dca9625, Dca6482, Dca52898, Dca35731, Dca24821, Dca9244, Dca15700, Dca23685, Dca46514, Dca18093, Dca53287, Dca55114, Dca10088, Dca27173, Dca41125, Dca62435, Dca3125, Dca28684, Dca28392, Dca4116, Dca17827, Dca58358, Dca31982,
Dca43209, Dca20741, Dca43756, Dca114, Dca1891, Dca48461, Dca23683, Dca60715, Dca17543, Dca33821, Dca56219, Dca17139, Dca43615, Dca10982, Dca15129, Dca32815, Dca37043, Dca62207, Dca5653, Dca43630, Dca45764, Dca59615, Dca57369, Dca511, Dca36886,
Dca49947, Dca52695, Dca6342, Dca40830, Dca14823, Dca38048, Dca17964, Dca32389, Dca15181, Dca20661, Dca31443, Dca15621, Dca49671, Dca10143, Dca29295, Dca53224, Dca13139, Dca14727, Dca5616, Dca17548, Dca36610, Dca14709, Dca39441, Dca6041, Dca14865,
Dca34799, Dca13180, Dca46864, Dca27171, Dca8467, Dca48010, Dca14175, Dca36146, Dca28986, Dca11940, Dca12203, Dca46504, Dca54982, Dca4839, Dca51253, Dca46838, Dca9316, Dca42634, Dca32457, Dca43034, Dca26170, Dca51583, Dca26950, Dca44906, Dca56888,
Dca28863, Dca57101, Dca9360, Dca60850, Dca1856, Dca58701, Dca56010, Dca28656, Dca44404, Dca40027, Dca27612, Dca13510, Dca56635, Dca51861, Dca12300, Dca27955, Dca9949, Dca5869, Dca32557, Dca38274, Dca2262, Dca2763, Dca24058, Dca33790, Dca6206,
Dca27077, Dca412, Dca61401, Dca19789, Dca17113, Dca12893, Dca14427, Dca33035, Dca49124, Dca12921, Dca19400, Dca56068, Dca44303, Dca60155, Dca44740, Dca27740, Dca29132, Dca57848, Dca40926, Dca48400, Dca59777, Dca25278, Dca6404, Dca50339, Dca25548,
Dca61717, Dca1649, Dca43626, Dca535, Dca4140, Dca60828, Dca50292, Dca4360, Dca48069, Dca41138, Dca6589, Dca47533, Dca43123, Dca41729, Dca41107, Dca30117, Dca57559, Dca12646, Dca37622, Dca1522, Dca37087, Dca22450, Dca1864, Dca27579, Dca3370,
Dca5336, Dca13783, Dca4312, Dca26341, Dca560, Dca60660, Dca42017, Dca59350, Dca6732, Dca25428, Dca9553, Dca22593, Dca5647, Dca43792, Dca23424, Dca43879, Dca20046, Dca57216, Dca39906, Dca27654, Dca58875, Dca36305, Dca33571, Dca32147, Dca29583,
Dca41345, Dca47714, Dca28985, Dca54248, Dca57862, Dca16095, Dca16877, Dca37801, Dca42712, Dca59293, Dca23108, Dca8918, Dca22528, Dca9685, Dca31520, Dca47090, Dca56893, Dca31698, Dca50591, Dca4918, Dca20714, Dca48654, Dca32527, Dca12705, Dca51288,
Dca55201, Dca19234, Dca30464, Dca352, Dca36566, Dca15004, Dca45094, Dca30203, Dca30663, Dca2900, Dca40227, Dca36693, Dca40468, Dca41711, Dca31986, Dca7306, Dca50924, Dca34850, Dca223, Dca19276, Dca42109, Dca4735, Dca24497, Dca57404, Dca25087,
Dca24560, Dca5791, Dca60647, Dca428, Dca46590, Dca39444, Dca886, Dca23695, Dca29523, Dca55, Dca37767, Dca23151, Dca34951, Dca38211, Dca1205, Dca8371, Dca31540, Dca35045, Dca40203, Dca27471, Dca61304, Dca13602, Dca15637, Dca4612, Dca51424,
Dca61906, Dca49233, Dca6615, Dca34142, Dca61465, Dca61594, Dca44521, Dca52981, Dca42728, Dca8097, Dca3310, Dca11811, Dca60472, Dca59039, Dca2026, Dca57650, Dca31183, Dca60468, Dca57985, Dca41630, Dca4012, Dca12872, Dca45129, Dca49115, Dca31951,
Dca30713, Dca26230, Dca37150, Dca4919, Dca37742, Dca40400, Dca36710, Dca43065, Dca5638, Dca22973, Dca6928, Dca41987, Dca57504, Dca27414, Dca46551, Dca36256, Dca21167, Dca6403, Dca31171, Dca18277, Dca48619, Dca33971, Dca17784, Dca38899, Dca51761,
Dca11309, Dca48296, Dca7260, Dca49719, Dca55812, Dca24938, Dca44911, Dca13579, Dca61903, Dca52780, Dca976, Dca45136, Dca10751, Dca5604, Dca43174, Dca32899, Dca24710, Dca1391, Dca7416, Dca49320, Dca54749, Dca5286, Dca56424, Dca49642, Dca17555,
Dca45890, Dca38466, Dca49905, Dca2660, Dca51783, Dca54929, Dca57512, Dca27383, Dca48518, Dca48542, Dca21790, Dca37400, Dca12157, Dca3977, Dca28839, Dca23558, Dca6787, Dca21318, Dca58265, Dca37410, Dca49910, Dca23450, Dca55786, Dca20688, Dca41851,
Dca16524, Dca47165, Dca17259, Dca422, Dca44852, Dca30448, Dca35439, Dca45775, Dca26297, Dca22261, Dca7338, Dca44736, Dca22938, Dca53999, Dca26881, Dca34199, Dca26660, Dca60148, Dca44225, Dca19238, Dca59368, Dca2086, Dca50593, Dca48886, Dca7092,
Dca38281, Dca39609, Dca34082, Dca35071, Dca24000, Dca13054, Dca25874, Dca28774, Dca50812, Dca19320, Dca27596, Dca29903, Dca54538, Dca30654, Dca36442, Dca16838, Dca28947, Dca39822, Dca24834, Dca28654, Dca61751, Dca49213, Dca55098, Dca56201, Dca44258,
Dca26903, Dca58671, Dca29745, Dca20885, Dca32958, Dca15433, Dca29847, Dca6119, Dca41450, Dca41283, Dca54438, Dca35867, Dca21631, Dca23756, Dca59247, Dca23000, Dca49975, Dca48490, Dca59717, Dca27572, Dca21626, Dca54125, Dca60824, Dca20549, Dca45612,
Dca54807, Dca40216, Dca8906, Dca4713, Dca50054, Dca4734, Dca25646, Dca36996, Dca37235, Dca5070, Dca5402, Dca472, Dca8272, Dca20131, Dca16862, Dca36881, Dca14302, Dca47238, Dca30006, Dca47352, Dca18223, Dca25447, Dca39723, Dca2761, Dca22789,
Dca19366, Dca239, Dca6750, Dca56705, Dca33232, Dca47843, Dca41453, Dca46283, Dca39163, Dca37064, Dca30752, Dca7028, Dca54687, Dca24649, Dca43726, Dca9866, Dca23041, Dca40769, Dca13385, Dca62222, Dca32198, Dca12061, Dca9176, Dca12437, Dca28379,
Dca47344, Dca54330, Dca13338, Dca36395, Dca13548, Dca36521, Dca26001, Dca47000, Dca23039, Dca21871, Dca5593, Dca13804, Dca28679, Dca34149, Dca56007, Dca36794, Dca54380, Dca51027, Dca38708, Dca50688, Dca15325, Dca25110, Dca11153, Dca38929, Dca47678,
Dca30937, Dca30449, Dca2910, Dca48141, Dca44791, Dca19453, Dca44491, Dca38398, Dca59534, Dca45040, Dca59237, Dca33442, Dca58484, Dca14488, Dca44646, Dca55594, Dca16803, Dca6280, Dca15132, Dca33293, Dca31615, Dca61681, Dca8201, Dca5499, Dca7330,
Dca40295, Dca1366, Dca55938, Dca35909, Dca45320, Dca50523, Dca961, Dca28043, Dca5897, Dca16234, Dca50034, Dca25210, Dca3107, Dca20965, Dca56911, Dca41192, Dca49659, Dca55368, Dca46728, Dca56759, Dca7592, Dca58893, Dca55537, Dca39156, Dca43228,
Dca48553, Dca3923, Dca5012, Dca28149, Dca25185, Dca14277, Dca39695, Dca35004, Dca4891, Dca43599, Dca58841, Dca58620, Dca27777, Dca49716, Dca57333, Dca30184, Dca23195, Dca9097, Dca14707, Dca28652, Dca6623, Dca21245, Dca45987, Dca21440, Dca22260,
Dca7051, Dca19147, Dca16886, Dca15835, Dca43033, Dca49414, Dca39777, Dca34350, Dca16321, Dca57066, Dca14519, Dca53113, Dca21477, Dca28748, Dca2793, Dca5399, Dca55894, Dca21066, Dca32892, Dca2657, Dca53663, Dca5412, Dca17819, Dca46210, Dca60027,
Dca56378, Dca28837, Dca27186, Dca9935, Dca27614, Dca14513, Dca23399, Dca45576, Dca36519, Dca61008, Dca56358, Dca23545, Dca38686, Dca51653, Dca19265, Dca9421, Dca52029, Dca53122, Dca13429, Dca52929, Dca29710, Dca55220, Dca60406, Dca14802, Dca47056,
Dca27592, Dca51698, Dca32443, Dca50816, Dca14542, Dca5284, Dca40882, Dca44136, Dca56369, Dca22141, Dca12910, Dca26148, Dca19017, Dca22914, Dca31408, Dca58240, Dca3258, Dca25788, Dca8438, Dca10609, Dca62442, Dca23728, Dca39783, Dca59163, Dca47191,
Dca12296, Dca25041, Dca19251, Dca36356, Dca40786, Dca28838, Dca32460, Dca3138, Dca48594, Dca41974, Dca13997, Dca18259, Dca58856, Dca38253, Dca27558, Dca49619, Dca2458, Dca45371, Dca22234, Dca8327, Dca59862, Dca19562, Dca18418, Dca53931, Dca59522,
Dca39882, Dca34025, Dca41043, Dca4659, Dca32978, Dca259, Dca4159, Dca45249, Dca15922, Dca40948, Dca62392, Dca5894, Dca31717, Dca3041, Dca25090, Dca42608, Dca7706, Dca3949, Dca9830, Dca53110, Dca5268, Dca30348, Dca10594, Dca48946, Dca39816,
Dca915, Dca51867, Dca30424, Dca20775, Dca34463, Dca14941, Dca26165, Dca33849, Dca56949, Dca100, Dca33440, Dca16183, Dca10154, Dca49525, Dca38720, Dca45033, Dca25160, Dca28249, Dca43380, Dca34511, Dca44439, Dca57276, Dca379, Dca43367, Dca31384,
Dca48704, Dca7081, Dca29974, Dca14778, Dca23544, Dca12112, Dca44747, Dca10589, Dca40601, Dca25214, Dca26197, Dca32798, Dca41573, Dca53228, Dca21264, Dca15546, Dca9068, Dca24081, Dca53819, Dca3623, Dca57212, Dca58705, Dca25515, Dca32217, Dca35188,
Dca10051, Dca32046, Dca30587, Dca41880, Dca55727, Dca30419, Dca39657, Dca25853, Dca11240, Dca21418, Dca871, Dca6714, Dca1390, Dca56796, Dca44767, Dca31676, Dca10388, Dca9133, Dca27866, Dca35918, Dca5232, Dca41158, Dca53874, Dca21389, Dca20171,
Dca59150, Dca41231, Dca5570, Dca36207, Dca52473, Dca6448, Dca43887, Dca15694, Dca26187, Dca52209, Dca23221, Dca4842, Dca58283, Dca38965, Dca39008, Dca2672, Dca59049, Dca22831, Dca43161, Dca57196, Dca61363, Dca4490, Dca24067, Dca21710, Dca48242,
Dca23757, Dca50333, Dca52018, Dca13931, Dca53271, Dca59203, Dca14108, Dca22386, Dca31429, Dca9657, Dca48932, Dca16730, Dca20592, Dca16002, Dca39883, Dca61951, Dca11675, Dca34340, Dca52057, Dca61942, Dca13537, Dca8203, Dca30033, Dca49981, Dca62407,
Dca21759, Dca55937, Dca8741, Dca62163, Dca3639, Dca8562, Dca13410, Dca31639, Dca56586, Dca7495, Dca33473, Dca25395, Dca53433, Dca32969, Dca52424, Dca24552, Dca10179, Dca8188, Dca54683, Dca41319, Dca11561, Dca42768, Dca1388, Dca1664, Dca16409,
Dca51594, Dca34450, Dca10946, Dca51148, Dca45796, Dca8944, Dca2433, Dca10838, Dca44741, Dca3605, Dca34739, Dca48893, Dca14070, Dca37160, Dca30216, Dca16669, Dca32707, Dca55482, Dca53953, Dca41830, Dca36189, Dca46727, Dca46693, Dca46614, Dca8684
